A KEGG organism pathway
Organism: Luteolibacter luteus (Prokaryotes > Bacteria > Verrucomicrobiota > Luteolibacter)
Projected from a reference pathway through KEGG orthologs, so not all of it need apply to this organism.

Reaction sequence 1 (genes listed for only part of it)
Step 1: D-Ribulose 1,5-bisphosphate => 2-Phosphoglycolate + 3-Phospho-D-glycerate. Reaction R03140. No gene is listed for this step.
Step 2: 2-Phosphoglycolate => Glycolate. 2-Phosphoglycolate + H2O <=> Glycolate + Orthophosphate (R01334, EC 3.1.3.18). Catalysed by phosphoglycolate phosphatase: HHL09_04065, HHL09_06970, HHL09_18700, HHL09_20860.
Step 3: Glycolate + Oxygen <=> Glyoxylate + Hydrogen peroxide (R00475, EC 1.1.3.15). Catalysed by glycolate dehydrogenase FAD-linked subunit: HHL09_00625, HHL09_12130; glycolate dehydrogenase iron-sulfur subunit: HHL09_00620.
Step 4: Hydrogen peroxide => Oxygen. 2 Hydrogen peroxide <=> Oxygen + 2 H2O (R00009, EC 1.11.1.6). Catalysed by catalase: HHL09_13005.
Step 5: From the product of step 3: Glyoxylate + L-Glutamate => 2-Oxoglutarate + Glycine. Glycine + 2-Oxoglutarate <=> Glyoxylate + L-Glutamate (R00372, EC 2.6.1.44). Catalysed by alanine-glyoxylate transaminase / serine-glyoxylate transaminase / serine-pyruvate transaminase: HHL09_21900.
- Alternative to step 5: Glyoxylate => Glycine. L-Alanine + Glyoxylate <=> Pyruvate + Glycine (R00369, EC 2.6.1.44). Catalysed by alanine-glyoxylate transaminase / serine-glyoxylate transaminase / serine-pyruvate transaminase: HHL09_21900.
Step 6: Glycine => L-Serine. 5,10-Methylenetetrahydrofolate + Glycine + H2O <=> Tetrahydrofolate + L-Serine (R00945, EC 2.1.2.1). Catalysed by glycine hydroxymethyltransferase: HHL09_24735, rpiB (HHL09_17275).
Step 7: L-Serine + Glyoxylate <=> Hydroxypyruvate + Glycine (R00588, EC 2.6.1.45). Catalysed by alanine-glyoxylate transaminase / serine-glyoxylate transaminase / serine-pyruvate transaminase: HHL09_21900.
Step 8: Hydroxypyruvate => D-Glycerate. Reaction R01388 or R01392. No gene is listed for this step.
Step 9: D-Glycerate => 3-Phospho-D-glycerate. Reaction R01514. No gene is listed for this step.
Step 10: From the product of step 7: Glycine => Ammonia. Glycine + Tetrahydrofolate + NAD+ <=> 5,10-Methylenetetrahydrofolate + Ammonia + CO2 + NADH + H+ (R01221, EC 1.4.1.27). Catalysed by glycine cleavage system P protein (glycine dehydrogenase): gcvP (HHL09_23290); dihydrolipoyl dehydrogenase: lpdA (HHL09_12925); glycine cleavage system T protein (aminomethyltransferase): gcvT (HHL09_21750); glycine cleavage system H protein: gcvH (HHL09_21755).

Reaction sequence 2 (genes listed for only part of it)
Step 1: Acetyl-CoA + Oxaloacetate <=> Citrate. Citrate + CoA <=> Acetyl-CoA + H2O + Oxaloacetate (R00351, EC 2.3.3.1). Catalysed by citrate synthase: HHL09_10055.
Step 2: Citrate <=> cis-Aconitate. Citrate <=> cis-Aconitate + H2O (R01325, EC 4.2.1.3). Catalysed by aconitate hydratase: HHL09_13730.
Step 3: cis-Aconitate <=> Isocitrate. Isocitrate <=> cis-Aconitate + H2O (R01900, EC 4.2.1.3). Catalysed by aconitate hydratase: HHL09_13730.
Step 4: Isocitrate => Glyoxylate. Reaction R00479. No gene is listed for this step.
Step 5: Acetyl-CoA + Glyoxylate => (S)-Malate. Reaction R00472 or R00473 then R10612. No gene is listed for this step.
Step 6: (S)-Malate <=> Oxaloacetate. (S)-Malate + NAD+ <=> Oxaloacetate + NADH + H+ (R00342, EC 1.1.1.37). Catalysed by malate dehydrogenase: HHL09_22675.

Further reactions
- Acetyl-CoA => Acetoacetyl-CoA. 2 Acetyl-CoA <=> CoA + Acetoacetyl-CoA (R00238, EC 2.3.1.9). Catalysed by acetyl-CoA C-acetyltransferase: HHL09_18730.
- Formate <=> CO2. Formate + NAD+ <=> H+ + CO2 + NADH (R00519, EC 1.17.1.9). Catalysed by formate dehydrogenase iron-sulfur subunit: HHL09_23165.
- Glycolate => Glyoxylate. Glycolate + Acceptor <=> Glyoxylate + Reduced acceptor (R00476, EC 1.1.99.14). Catalysed by glycolate dehydrogenase FAD-linked subunit: HHL09_00625, HHL09_12130; glycolate dehydrogenase iron-sulfur subunit: HHL09_00620.
- L-Glutamate => L-Glutamine. ATP + L-Glutamate + Ammonia <=> ADP + Orthophosphate + L-Glutamine (R00253, EC 6.3.1.2). Catalysed by glutamine synthetase: HHL09_08840.
- Hydroxypyruvate <=> 2-Hydroxy-3-oxopropanoate (R01394, EC 5.3.1.22). Catalysed by hydroxypyruvate isomerase: HHL09_18225.
- D-Glycerate => 2-Phospho-D-glycerate. D-Glycerate + ATP <=> 2-Phospho-D-glycerate + ADP (R08572, EC 2.7.1.165). Catalysed by glycerate 2-kinase: HHL09_01530.
- Acetate => Acetyl-CoA. ATP + Acetate + CoA <=> AMP + Diphosphate + Acetyl-CoA (R00235, EC 6.2.1.1). Catalysed by acetyl-CoA synthetase: acs (HHL09_18950).
- 4-Hydroxy-2-oxoglutarate <=> Pyruvate + Glyoxylate (R00470, EC 4.1.3.42). Catalysed by 2-dehydro-3-deoxyphosphogluconate aldolase / (4S)-4-hydroxy-2-oxoglutarate aldolase: eda (HHL09_15245).
- N-Formylderivatives => Formate. 10-Formyltetrahydrofolate + H2O <=> Formate + Tetrahydrofolate (R00944, EC 3.5.1.10). Catalysed by formyltetrahydrofolate deformylase: purU (HHL09_17420).

This pathway is Glyoxylate and dicarboxylate metabolism - Luteolibacter luteus.
KEGG pathway luo00630
Class: Metabolism > Carbohydrate metabolism

Modules complete in this genome
- Glycine cleavage system (M00621)
